# Starch and sucrose metabolism - Anaerostipes hadrus
KEGG pathway bprl00500
Organism: Anaerostipes hadrus (Prokaryotes > Bacteria > Clostridia > Anaerostipes)
Projected from a reference pathway through KEGG orthologs, so not all of it need apply to this organism.
Class: Metabolism > Carbohydrate metabolism

Glycogen biosynthesis, glucose-1P => glycogen/starch (module M00854, complete in this genome)
(1) D-Glucose 1-phosphate => UDP-glucose. Reaction R00289. No gene is listed for this step.
(2) UDP-glucose => Amylose. Reaction R00292. No gene is listed for this step.
(3) From the substrate of step 1: D-Glucose 1-phosphate => ADP-glucose. ATP + D-Glucose 1-phosphate <=> Diphosphate + ADP-glucose (R00948, EC 2.7.7.27). Catalysed by glucose-1-phosphate adenylyltransferase: CL2_07840, CL2_07850.
(4) ADP-glucose => Amylose. ADP-glucose + Amylose <=> ADP + Amylose (R02421, EC 2.4.1.21). Catalysed by starch synthase: CL2_07830, CL2_30230.
(5) Amylose <=> Starch (R02110, EC 2.4.1.18). Catalysed by 1,4-alpha-glucan branching enzyme: CL2_06830, CL2_07860.

Glycogen degradation, glycogen => glucose-6P (module M00855, partly present)
(1) Starch => D-Glucose 1-phosphate. Starch + Orthophosphate <=> Amylose + D-Glucose 1-phosphate (R02111, EC 2.4.1.1). Catalysed by glycogen phosphorylase: CL2_07430; 4-alpha-glucanotransferase: CL2_23310.
(2) D-Glucose 1-phosphate <=> D-Glucose 6-phosphate (R08639, EC 5.4.2.2). Catalysed by phosphoglucomutase: CL2_20460.

Further reactions
* D-Glucose => D-Glucose 6-phosphate. ATP + D-Glucose <=> ADP + D-Glucose 6-phosphate (R00299, EC 2.7.1.2). Catalysed by glucokinase: CL2_19930, CL2_20890, CL2_25060.
* D-Glucose 6-phosphate <=> D-Fructose 6-phosphate (R00771, EC 5.3.1.9). Catalysed by glucose-6-phosphate isomerase: CL2_20950; glucose-6-phosphate isomerase, archaeal: CL2_24330.
* alpha,alpha-Trehalose => alpha,alpha'-Trehalose 6-phosphate. alpha,alpha-Trehalose + Protein N(pi)-phospho-L-histidine <=> alpha,alpha'-Trehalose 6-phosphate + Protein histidine (R02780, EC 2.7.1.201). Catalysed by sugar PTS system EIIA component: CL2_19770.
* Cellobiose => 6-Phospho-beta-D-glucosyl-(1,4)-D-glucose. Protein N(pi)-phospho-L-histidine + Cellobiose <=> Protein histidine + 6-Phospho-beta-D-glucosyl-(1,4)-D-glucose (R11172, EC 2.7.1.205). Catalysed by cellobiose PTS system EIIA component: CL2_25050; cellobiose PTS system EIIB component: CL2_25040; cellobiose PTS system EIIC component: CL2_25030.
* 6-Phospho-beta-D-glucosyl-(1,4)-D-glucose => D-Glucose 6-phosphate + D-Glucose. 6-Phospho-beta-D-glucosyl-(1,4)-D-glucose + H2O <=> D-Glucose + D-Glucose 6-phosphate (R00839, EC 3.2.1.86). Catalysed by 6-phospho-beta-glucosidase: CL2_19950; 6-phospho-beta-glucosidase: CL2_08980, CL2_25070.
* Starch <=> Dextrin + Maltose (R02112, EC 3.2.1.133). Catalysed by cyclomaltodextrinase / maltogenic alpha-amylase / neopullulanase: CL2_26610.
* Maltose => D-Glucose. Maltose + H2O <=> 2 D-Glucose (R00028, EC 3.2.1.20). Catalysed by alpha-glucosidase: CL2_07800.
* Maltose => Maltose 6'-phosphate. Protein N(pi)-phospho-L-histidine + Maltose <=> Protein histidine + Maltose 6'-phosphate (R04111, EC 2.7.1.208). Catalysed by alpha-glucoside PTS system EIICB component: CL2_19740; sugar PTS system EIIA component: CL2_19770.
* Maltose => D-Glucose + Amylose. Amylose + n D-Glucose <=> n Maltose (R05196, EC 2.4.1.25). Catalysed by 4-alpha-glucanotransferase: CL2_23310.
* Dextrin => D-Glucose. Dextrin + H2O <=> D-Glucose + Dextrin (R01791, EC 3.2.1.10). Catalysed by oligo-1,6-glucosidase: CL2_19440.
* Cyclomaltodextrin => Maltodextrin. Cyclomaltodextrin + H2O <=> Maltodextrin (R03122, EC 3.2.1.54). Catalysed by cyclomaltodextrinase / maltogenic alpha-amylase / neopullulanase: CL2_26610.
* Maltodextrin => Maltose. Maltodextrin + H2O <=> Maltose (R11262, EC 3.2.1.133). Catalysed by cyclomaltodextrinase / maltogenic alpha-amylase / neopullulanase: CL2_26610.
* Sucrose => D-Glucose + D-Fructose. Sucrose + H2O <=> D-Fructose + D-Glucose (R00801, EC 3.2.1.10, 3.2.1.20, 3.2.1.26). Catalysed by oligo-1,6-glucosidase: CL2_19440; alpha-glucosidase: CL2_07800; beta-fructofuranosidase: CL2_16090, CL2_24720, CL2_24740.
* D-Fructose => D-Fructose 6-phosphate. ATP + D-Fructose <=> ADP + D-Fructose 6-phosphate (R00760, EC 2.7.1.4). Catalysed by fructokinase: CL2_16100.
* Sucrose => Sucrose 6-phosphate. Sucrose + Protein N(pi)-phospho-L-histidine <=> Sucrose 6-phosphate + Protein histidine (R00811, EC 2.7.1.211). Catalysed by sucrose PTS system EIIBCA or EIIBC component: CL2_16080, CL2_24730.
* Sucrose 6-phosphate => D-Fructose + D-Glucose 6-phosphate. Sucrose 6-phosphate + H2O <=> D-Fructose + D-Glucose 6-phosphate (R03921, EC 3.2.1.26). Catalysed by beta-fructofuranosidase: CL2_16090, CL2_24720, CL2_24740.
* Isomaltose => D-Glucose. Isomaltose + H2O <=> alpha-D-Glucose + D-Glucose (R01718, EC 3.2.1.10). Catalysed by oligo-1,6-glucosidase: CL2_19440.

Compounds on the reference map, across all species
UDP-glucose; D-Glucose; D-Fructose 6-phosphate; Sucrose; D-Glucose 6-phosphate; D-Fructose; D-Glucose 1-phosphate; Cellobiose; Maltose; Isomaltose; Starch; Dextran; GDP-glucose; ADP-glucose; CDP-glucose; beta-D-Glucose 1-phosphate; alpha,alpha'-Trehalose 6-phosphate; Amylose; Dextrin; Cellulose; beta-D-Glucoside; 1,3-beta-D-Glucan; Cyclomaltodextrin; alpha,alpha-Trehalose; alpha-D-Glucose 1,6-bisphosphate; Levanbiose; Cellodextrin; Maltodextrin; Sucrose 6'-phosphate; Maltose 6'-phosphate; (2,1-beta-D-Fructosyl)n; 6-Phospho-beta-D-glucosyl-(1,4)-D-glucose; 3-Ketosucrose; Levan; 1-alpha-D-[(1->4)-alpha-D-Glucosyl](n-1)-alpha-D-glucopyranoside; Sucrose 6-phosphate; alpha-Maltose 1-phosphate

Modules complete in this genome
* Glycogen biosynthesis, glucose-1P => glycogen/starch (M00854)

Related pathways
* Glycolysis / Gluconeogenesis; Mycolic acid biosynthesis; Amino sugar and nucleotide sugar metabolism
